Citric acid cycle in Lactobacillus amylovorus GRL1118
Subsystem of AGORA2 Lactobacillus amylovorus GRL1118, a genome-scale metabolic model of Lactobacillus amylovorus GRL1118, version 2.01. It holds 7 reactions and 9 genes.
Reactions are grouped by the subsystem they have in other AGORA2 strains.

1. ITP oxaloacetate carboxy lyase adding ITP phosphoenolpyruvate forming, irreversible
   ITP(3-) + Oxaloacetate → CO2 + IDP(3-) + Phosphoenolpyruvate  (cytoplasm)
   Genes: coaBC [LAB52_RS04755]

2. phosphoenolpyruvate carboxykinase, EC 4.1.1.49
   ATP + Oxaloacetate → ADP + CO2 + Phosphoenolpyruvate  (cytoplasm)
   Genes: LAB52_RS02430

3. fumarate reductase, EC 1.3.99.1
   Fumarate + Menaquinol 8 → Menaquinone 8 + Succinate  (cytoplasm)
   Genes: 695562.4.896_22.peg
   MetaNetX MNXR26704

4. succinate dehydrogenase, EC 1.3.5.2
   FAD + Succinate ⇌ FADH2 + Fumarate  (cytoplasm)
   Genes: LAB52_RS00290 or LAB52_RS04600 or LAB52_RS05420 or LAB52_RS04060 or LAB52_RS09865
   MetaNetX MNXR82874

5. fumarate reductase, EC 1.3.99.1
   2-Demethylmenaquinol 8 + Fumarate → 2-Demethylmenaquinone 8 + Succinate  (cytoplasm)
   Genes: 695562.4.896_22.peg
   MetaNetX MNXR69006

6. fumarate reductase, EC 1.3.99.1
   Fumarate + Ubiquinol-8 → Ubiquinone-8 + Succinate  (cytoplasm)

7. Fumarase, EC 4.2.1.2
   Fumarate + H2O ⇌ L-malate  (cytoplasm)
   Genes: 695562.4.895_36.peg
   Rhea 12463; KEGG R01082; MetaNetX MNXR99705

Genes: 695562.4.896_22.peg, 695562.4.895_36.peg, coaBC, LAB52_RS02430, LAB52_RS00290, LAB52_RS04600, LAB52_RS05420, LAB52_RS04060, LAB52_RS09865